Pathway: Amino sugar and nucleotide sugar metabolism - Trachymyrmex cornetzi
KEGG pathway tcz00520
Organism: Trachymyrmex cornetzi (Eukaryotes > Animals > Insects > Hymenoptera)
Derived from the reference map by orthology, which does not show that the pathway is active here.
Only part of this genome's gene assignments is listed here.
Class: Metabolism > Glycan biosynthesis and metabolism

## UDP-GlcNAc biosynthesis, eukaryotes, Fru-6P => UDP-GlcNAc (module M00892, complete in this genome)
Step 1: D-Fructose 6-phosphate => D-Glucosamine 6-phosphate. L-Glutamine + D-Fructose 6-phosphate <=> L-Glutamate + D-Glucosamine 6-phosphate (R00768, EC 2.6.1.16). Catalysed by glutamine---fructose-6-phosphate transaminase (isomerizing): Gfat2 (108769706).
Step 2: D-Glucosamine 6-phosphate => N-Acetyl-D-glucosamine 6-phosphate. Acetyl-CoA + D-Glucosamine 6-phosphate <=> CoA + N-Acetyl-D-glucosamine 6-phosphate (R02058, EC 2.3.1.4). Catalysed by glucosamine-phosphate N-acetyltransferase: Gnpnat (108761481).
Step 3: N-Acetyl-D-glucosamine 6-phosphate <=> N-Acetyl-alpha-D-glucosamine 1-phosphate (R08193, EC 5.4.2.3). Catalysed by phosphoacetylglucosamine mutase: nst (108762510).
Step 4: N-Acetyl-alpha-D-glucosamine 1-phosphate => UDP-N-acetyl-alpha-D-glucosamine. UTP + N-Acetyl-alpha-D-glucosamine 1-phosphate <=> Diphosphate + UDP-N-acetyl-alpha-D-glucosamine (R00416, EC 2.7.7.23). Catalysed by UDP-N-acetylglucosamine/UDP-N-acetylgalactosamine diphosphorylase: mmy (108770150).

## UDP-Glc biosynthesis, Glc => UDP-Glc (module M00549, complete in this genome)
Step 1: alpha-D-Glucose => alpha-D-Glucose 6-phosphate. Reaction R01786 or R02189.
Step 2: alpha-D-Glucose 6-phosphate <=> D-Glucose 1-phosphate. D-Glucose 1-phosphate <=> alpha-D-Glucose 6-phosphate (R00959, EC 5.4.2.2). Catalysed by phosphoglucomutase: Pgm1 (108761835); phosphoglucomutase / phosphopentomutase: Pgm2a (108761936).
Step 3: D-Glucose 1-phosphate <=> UDP-glucose. UTP + D-Glucose 1-phosphate <=> Diphosphate + UDP-glucose (R00289, EC 2.7.7.9). Catalysed by UTP--glucose-1-phosphate uridylyltransferase: UGP (108760397).

## UDP-Xyl/L-Ara biosynthesis, UDP-Glc => UDP-Xyl => UDP-L-Ala (module M00997, partly present)
Step 1: UDP-glucose => UDP-glucuronate. UDP-glucose + H2O + 2 NAD+ <=> UDP-glucuronate + 2 NADH + 2 H+ (R00286, EC 1.1.1.22). Catalysed by UDPglucose 6-dehydrogenase: sgl (108768363).
Step 2: UDP-glucuronate => UDP-D-xylose. UDP-glucuronate <=> UDP-D-xylose + CO2 (R01384, EC 4.1.1.35). Catalysed by UDP-glucuronate decarboxylase: Uxs (108768128).
Step 3: UDP-D-xylose <=> UDP-L-arabinose. Reaction R01473.

## Further reactions
- N-Acetyl-alpha-D-galactosamine 1-phosphate <=> UDP-N-acetyl-D-galactosamine. UTP + N-Acetyl-alpha-D-galactosamine 1-phosphate <=> Diphosphate + UDP-N-acetyl-D-galactosamine (R10183, EC 2.7.7.83). Catalysed by UDP-N-acetylglucosamine/UDP-N-acetylgalactosamine diphosphorylase: mmy.
- N-Acetyl-D-glucosamine => N-Acetyl-D-glucosamine 6-phosphate. ATP + N-Acetyl-D-glucosamine <=> ADP + N-Acetyl-D-glucosamine 6-phosphate (R01201, EC 2.7.1.59). Catalysed by N-acetylglucosamine kinase: Nagk (108766198).
- D-Mannose 6-phosphate <=> D-Mannose 1-phosphate (R01818, EC 5.4.2.8). Catalysed by phosphomannomutase: Pmm2 (108769278).
- alpha-D-Galactose => alpha-D-Galactose 1-phosphate. ATP + alpha-D-Galactose <=> ADP + alpha-D-Galactose 1-phosphate (R01092, EC 2.7.1.6). Catalysed by galactokinase: 108769363.
- UDP-glucose <=> UDP-alpha-D-galactose (R00291, EC 5.1.3.2). Catalysed by UDP-glucose 4-epimerase: Gale (108758243).
- N-Acetyl-D-glucosamine 6-phosphate => D-Glucosamine 6-phosphate. N-Acetyl-D-glucosamine 6-phosphate + H2O <=> D-Glucosamine 6-phosphate + Acetate (R02059, EC 3.5.1.25). Catalysed by N-acetylglucosamine-6-phosphate deacetylase: 108758620.
- Chitobiose => N-Acetyl-D-glucosamine. Chitobiose + H2O <=> 2 N-Acetyl-D-glucosamine (R00022, EC 3.2.1.52). Catalysed by hexosaminidase: Hexo1 (108768542).
- alpha-D-Glucose 6-phosphate <=> beta-D-Fructose 6-phosphate (R02740, EC 5.3.1.9). Catalysed by glucose-6-phosphate isomerase: Pgi (108769989).
- alpha-D-Glucose 6-phosphate <=> D-Fructose 6-phosphate (R13199, EC 5.3.1.9). Catalysed by glucose-6-phosphate isomerase: Pgi.
- N-Acetyl-D-galactosamine => N-Acetyl-alpha-D-galactosamine 1-phosphate. N-Acetyl-D-galactosamine + ATP <=> N-Acetyl-alpha-D-galactosamine 1-phosphate + ADP (R08967, EC 2.7.1.157). Catalysed by N-acetylgalactosamine kinase: Galk (108766963).

## Modules complete in this genome
- UDP-Glc biosynthesis, Glc => UDP-Glc (M00549)
- UDP-Gal biosynthesis, Gal => UDP-Gal (M00554)
- UDP-GlcNAc biosynthesis, eukaryotes, Fru-6P => UDP-GlcNAc (M00892)
- UDP-GlcNAc biosynthesis, GlcNAc => UDP-GlcNAc (M01003)
- GDP-Man biosynthesis, Man => GDP-Man (M01015)
- GDP-Man biosynthesis, Fru-6P => GDP-Man (M01000)
